Photosynthesis > photophosphorylation > chlororespiration > NADH dehydrogenase-like (NDH) complex > subcomplex A > component NdhL
Oryza alta, MapMan bin assignment (PLAZA 5.0)

Identifier: 1.1.8.1.2.5
Parent bin: Photosynthesis > photophosphorylation > chlororespiration > NADH dehydrogenase-like (NDH) complex > subcomplex A

Genes assigned to this bin (2):
- GWHGAZTO051302
- GWHGAZTO097742
